One subsystem of AGORA2 Bilophila wadsworthia 3 1 6, a genome-scale metabolic model of Bilophila wadsworthia 3 1 6, version 2.01: 10 reactions and 14 genes.

- 2-Dehydro-3-deoxy-D-arabino-heptonate 7-phosphate => 3-Dehydroquinate + hydrogenphosphate in the cytosol. 3-dehydroquinate synthase (EC 4.2.3.4), encoded by 563192.3.peg.2904.
- 3-Dehydroquinate => 3-Dehydroshikimate + Water in the cytosol. 3-dehydroquinate dehydratase, irreversible (EC 4.2.1.10), encoded by 563192.3.peg.2141.
- 3-Dehydroshikimate + proton + Nicotinamide adenine dinucleotide phosphate - reduced <=> Nicotinamide adenine dinucleotide phosphate + Shikimate in the cytosol. shikimate dehydrogenase (EC 1.1.1.25), encoded by 563192.3.peg.3188.
- ATP + Shikimate => ADP + proton + Shikimate 5-phosphate in the cytosol. shikimate kinase (EC 2.7.1.71), encoded by 563192.3.2846_1.peg.
- Phosphoenolpyruvate + Shikimate 5-phosphate <=> 5-O-(1-Carboxyvinyl)-3-phosphoshikimate + hydrogenphosphate in the cytosol. 3-phosphoshikimate 1-carboxyvinyltransferase (EC 2.5.1.19), encoded by 563192.3.2708_6.peg.
- 5-O-(1-Carboxyvinyl)-3-phosphoshikimate => chorismate + hydrogenphosphate in the cytosol. chorismate synthase (EC 4.2.3.5), encoded by 563192.3.1248.peg.
- chorismate => Prephenate in the cytosol. chorismate mutase (EC 5.4.99.5), encoded by 563192.3.2903_10_13.peg.
- L-Arogenate + Oxaloacetate <=> L-aspartate + Prephenate in the cytosol. L-arogenate:2-oxoglutarate aminotransferase (EC 2.6.1.57), encoded by 563192.3.1255_21.peg or 563192.3.2013_21_16.peg or 563192.3.2013_21_16.peg or 563192.3.2343_21.peg or 563192.3.2637_17_20.peg or 563192.3.2637_17_20.peg or 563192.3.3662_21.peg or 563192.3.4053_21.peg or 563192.3.522_21.peg.
- proton + Prephenate => Carbon dioxide + Water + keto-phenylpyruvate in the cytosol. prephenate dehydratase (EC 4.2.1.51), encoded by 563192.3.2903_10_13.peg.
- 2-Oxoglutarate + L-phenylalanine <=> L-glutamate + keto-phenylpyruvate in the cytosol. Phenylalanine Transaminase (EC 2.6.1.1, 2.6.1.42, 2.6.1.5, 2.6.1.57, 2.6.1.58, 2.6.1.9), encoded by 563192.3.1255_21.peg or 563192.3.2013_21_16.peg or 563192.3.2013_21_16.peg or 563192.3.2343_21.peg or 563192.3.2637_17_20.peg or 563192.3.2637_17_20.peg or 563192.3.3662_21.peg or 563192.3.4053_21.peg or 563192.3.522_21.peg.

Subsystem: Phenylalanine metabolism